One subsystem of GAPFILLING (hanpo-GEM), a genome-scale metabolic model of Ogataea polymorpha: 269 reactions and 207 genes (part 1 of 2).

reaction | equation | compartment | EC | gene rule | PMID
2-deoxy-D-arabino-heptulosonate 7-phosphate synthetase | D-erythrose 4-phosphate + H2O + phosphoenolpyruvate -> 7-phospho-2-dehydro-3-deoxy-D-arabino-heptonic acid + phosphate | mitochondrion | 2.5.1.54 | Hanpo2_50451 or Hanpo2_82913 | -
2-oxo-4-methyl-3-carboxypentanoate decarboxylation | (2S)-2-isopropyl-3-oxosuccinate + H+ -> 4-methyl-2-oxopentanoate + carbon dioxide | cytoplasm | 2.6.1.42 | Hanpo2_15169 | -
4-methyl-2-oxopentanoate decarboxylase | 4-methyl-2-oxopentanoate + H+ -> 3-methylbutanal + carbon dioxide | cytoplasm | 4.1.1.- | Hanpo2_99052 | -
aldehyde dehydrogenase (isoamyl alcohol, NAD) | 3-methylbutanal + H+ + NADH -> isoamylol + NAD | cytoplasm | 1.1.1.-, 1.1.1.1, 1.1.1.284 | Hanpo2_15412 or Hanpo2_82460 or Hanpo2_97210 | -
aldehyde dehydrogenase (isoamyl alcohol, NADP) | 3-methylbutanal + H+ + NADPH -> isoamylol + NADP(+) | cytoplasm | 1.1.1.2 | Hanpo2_15478 or Hanpo2_15480 or Hanpo2_16382 or Hanpo2_16921 or Hanpo2_81378 | -
aldehyde dehydrogenase (acetaldehyde, NADP) | acetaldehyde + H2O + NADP(+) -> acetate + 2 H+ + NADPH | cytoplasm | 1.2.1.4 | Hanpo2_16609 or Hanpo2_16656 or Hanpo2_16764 or Hanpo2_50694 or Hanpo2_92047 or Hanpo2_92307 or Hanpo2_94101 | -
acetyl-CoA synthetase | acetate + ATP + coenzyme A -> acetyl-CoA + AMP + diphosphate | cytoplasm | 6.2.1.1 | Hanpo2_15301 or Hanpo2_15387 | -
acetyl-CoA C-acetyltransferase | 2 acetyl-CoA <-> acetoacetyl-CoA + coenzyme A | cytoplasm | 2.3.1.9 | Hanpo2_16634 | -
hydroxymethylglutaryl CoA synthase | acetoacetyl-CoA + acetyl-CoA + H2O -> 3-hydroxy-3-methylglutaryl-CoA + coenzyme A + H+ | cytoplasm | 2.3.3.10 | Hanpo2_16399 | -
hydroxymethylglutaryl CoA reductase | 3-hydroxy-3-methylglutaryl-CoA + 2 H+ + 2 NADPH -> (R)-mevalonate + coenzyme A + 2 NADP(+) | cytoplasm | 1.1.1.34 | Hanpo2_15791 | -
mevalonate kinase (atp) | (R)-mevalonate + ATP -> (R)-5-phosphomevalonic acid + ADP + H+ | cytoplasm | 2.7.1.36 | Hanpo2_47169 | -
phosphomevalonate kinase | (R)-5-phosphomevalonic acid + ATP -> (R)-5-diphosphomevalonic acid + ADP | cytoplasm | 2.7.4.2 | Hanpo2_88509 | -
mevalonate pyrophoshate decarboxylase | (R)-5-diphosphomevalonic acid + ATP -> ADP + carbon dioxide + isopentenyl diphosphate + phosphate | cytoplasm | 4.1.1.33 | Hanpo2_97594 | -
dimethylallyltranstransferase | isopentenyl diphosphate + prenyl diphosphate(3-) -> diphosphate + geranyl diphosphate | cytoplasm | 2.5.1.1, 2.5.1.10 | Hanpo2_17093 | -
geranyltranstransferase | geranyl diphosphate + isopentenyl diphosphate -> farnesyl diphosphate + diphosphate | cytoplasm | 2.5.1.1, 2.5.1.10 | Hanpo2_17093 | -
farnesyltranstransferase | farnesyl diphosphate + isopentenyl diphosphate -> geranylgeranyl diphosphate + diphosphate | cytoplasm | 2.5.1.-, 2.5.1.1, 2.5.1.10, 2.5.1.29 | Hanpo2_10669 or Hanpo2_17093 | -
squalene synthase | 2 farnesyl diphosphate + H+ + NADPH -> 2 diphosphate + NADP(+) + squalene | cytoplasm | 2.5.1.21 | Hanpo2_17472 | -
aldehyde dehydrogenase (indole-3-acetaldehyde, NADP) | H2O + indol-3-ylacetaldehyde + NADP(+) -> 2 H+ + indole-3-acetate + NADPH | cytoplasm | 1.2.1.4 | Hanpo2_16609 or Hanpo2_16656 or Hanpo2_16764 or Hanpo2_50694 or Hanpo2_92047 or Hanpo2_92307 or Hanpo2_94101 | -
C-3 sterol dehydrogenase | NADP(+) + zymosterol intermediate 1c -> carbon dioxide + H+ + NADPH + zymosterol intermediate 2 | cytoplasm | 1.1.1.170 | Hanpo2_95311 | -
C-3 sterol keto reductase (zymosterol) | H+ + NADPH + zymosterol intermediate 2 -> NADP(+) + zymosterol | cytoplasm | 1.1.1.270 | Hanpo2_94362 | -
glucose 6-phosphate dehydrogenase | D-glucose 6-phosphate + NADP(+) -> 6-O-phosphono-D-glucono-1,5-lactone + H+ + NADPH | cytoplasm | 1.1.1.49 | Hanpo2_16324 | -
6-phosphogluconolactonase | 6-O-phosphono-D-glucono-1,5-lactone + H2O -> 6-phospho-D-gluconate + H+ | cytoplasm | 3.1.1.31 | Hanpo2_75091 or Hanpo2_91784 | -
phosphogluconate dehydrogenase | 6-phospho-D-gluconate + NADP(+) -> carbon dioxide + D-ribulose 5-phosphate + NADPH | cytoplasm | 1.1.1.44 | Hanpo2_17455 | -
ribose-5-phosphate isomerase | D-ribulose 5-phosphate <-> ribose-5-phosphate | cytoplasm | 5.3.1.6 | Hanpo2_15401 or Hanpo2_6412 | -
phosphopentomutase | alpha-D-ribose 1-phosphate(2-) <-> ribose-5-phosphate | cytoplasm | 5.4.2.2, 5.4.2.7 | Hanpo2_102034 or Hanpo2_75847 | -
phosphoribosylpyrophosphate synthetase | ATP + ribose-5-phosphate -> AMP + H+ + PRPP | cytoplasm | 2.7.6.1 | (Hanpo2_91557 and Hanpo2_101532) or Hanpo2_101532 or Hanpo2_81312 or Hanpo2_82340 or Hanpo2_91557 | -
anthranilate phosphoribosyltransferase | anthranilate + PRPP -> diphosphate + N-(5-phospho-beta-D-ribosyl)anthranilate | cytoplasm | 2.4.2.18 | Hanpo2_77840 | -
phosphoribosylanthranilate isomerase | N-(5-phospho-beta-D-ribosyl)anthranilate -> 1-(2-carboxyphenylamino)-1-deoxy-D-ribulose 5-phosphate | cytoplasm | 5.3.1.24 | Hanpo2_16316 or Hanpo2_81232 | -
indole-3-glycerol-phosphate synthase | 1-(2-carboxyphenylamino)-1-deoxy-D-ribulose 5-phosphate + H+ -> 1-C-(indol-3-yl)glycerol 3-phosphate + carbon dioxide + H2O | cytoplasm | 4.1.1.48, 4.1.3.27 | Hanpo2_16316 or Hanpo2_81232 | -
tryptophan synthase (indoleglycerol phosphate) | 1-C-(indol-3-yl)glycerol 3-phosphate + L-serine -> glyceraldehyde 3-phosphate + H2O + L-tryptophan | cytoplasm | 4.2.1.20 | Hanpo2_17363 | -
fructose-bisphosphate aldolase | D-fructose 1,6-bisphosphate <-> dihydroxyacetone phosphate + glyceraldehyde 3-phosphate | cytoplasm | 4.1.2.13 | Hanpo2_100096 | -
D-fructose 1-phosphate D-glyceraldehyde-3-phosphate-lyase | D-fructose 1-phosphate <-> D-glyceraldehyde + dihydroxyacetone phosphate | cytoplasm | 4.1.2.13 | Hanpo2_100096 | -
sedoheptulose 1,7-bisphosphate D-glyceraldehyde-3-phosphate-lyase | sedoheptulose 1,7-bisphosphate <-> D-erythrose 4-phosphate + dihydroxyacetone phosphate | cytoplasm | 4.1.2.13 | Hanpo2_100096 | -
3-deoxy-D-arabino-heptulosonate 7-phosphate synthetase | D-erythrose 4-phosphate + H2O + phosphoenolpyruvate -> 7-phospho-2-dehydro-3-deoxy-D-arabino-heptonic acid + phosphate | cytoplasm | 2.5.1.54 | Hanpo2_50451 or Hanpo2_82913 | -
3-dehydroquinate synthase | 7-phospho-2-dehydro-3-deoxy-D-arabino-heptonic acid -> 3-dehydroquinate + phosphate | cytoplasm | 1.1.1.25, 2.5.1.19, 2.7.1.71, 4.2.1.10, 4.2.3.4 | Hanpo2_15984 | -
3-dehydroquinate dehydratase | 3-dehydroquinate -> 3-dehydroshikimate + H2O | cytoplasm | 1.1.1.25, 2.5.1.19, 2.7.1.71, 4.2.1.10, 4.2.3.4 | Hanpo2_15984 | -
shikimate dehydrogenase | 3-dehydroshikimate + H+ + NADPH -> NADP(+) + shikimate | cytoplasm | 1.1.1.25, 2.5.1.19, 2.7.1.71, 4.2.1.10, 4.2.3.4 | Hanpo2_15984 | -
isocitrate dehydrogenase (NADP) | isocitrate + NADP(+) <-> 2-oxoglutarate + carbon dioxide + NADPH | cytoplasm | 1.1.1.42 | Hanpo2_16487 or Hanpo2_75230 | -
2-aminoadipate transaminase | 2-oxoadipic acid + L-glutamate <-> 2-oxoglutarate + L-2-aminoadipate | cytoplasm | 2.6.1.39, 2.6.1.57, 2.6.1.7 | Hanpo2_100208 or Hanpo2_15646 or Hanpo2_17449 or Hanpo2_81781 or Hanpo2_98096 | -
aspartate transaminase | 2-oxoglutarate + L-aspartate <-> L-glutamate + oxaloacetate | cytoplasm | 2.6.1.1 | Hanpo2_15884 or Hanpo2_96725 | -
glutamate 5-kinase | ATP + L-glutamate -> ADP + L-gamma-glutamyl phosphate | cytoplasm | 2.7.2.11 | Hanpo2_44689 | -
glutamate-5-semialdehyde dehydrogenase | H+ + L-gamma-glutamyl phosphate + NADPH -> L-glutamic 5-semialdehyde + NADP(+) + phosphate | cytoplasm | 1.2.1.41 | Hanpo2_16996 | -
prephenate dehydrogenase (NADP) | NADP(+) + prephenate -> 3-(4-hydroxyphenyl)pyruvate + carbon dioxide + NADPH | cytoplasm | 1.3.1.13 | Hanpo2_82973 | -
tyrosine transaminase | 3-(4-hydroxyphenyl)pyruvate + L-glutamate <-> 2-oxoglutarate + L-tyrosine | cytoplasm | 2.6.1.39, 2.6.1.57 | Hanpo2_17449 or Hanpo2_98096 | -
glutamate synthase (NADH2) | 2-oxoglutarate + H+ + L-glutamine + NADH -> 2 L-glutamate + NAD | cytoplasm | 1.4.1.14 | Hanpo2_16907 | -
histidinol-phosphate transaminase | 3-(imidazol-4-yl)-2-oxopropyl dihydrogen phosphate + L-glutamate -> 2-oxoglutarate + L-histidinol phosphate | cytoplasm | 2.6.1.9 | Hanpo2_102119 | -
isoleucine transaminase | 2-oxoglutarate + L-isoleucine <-> (S)-3-methyl-2-oxopentanoate + L-glutamate | cytoplasm | 2.6.1.42 | Hanpo2_15169 | -
3-methyl-2-oxopentanoate decarboxylase | (S)-3-methyl-2-oxopentanoate + H+ -> 2-methylbutanal + carbon dioxide | cytoplasm | 4.1.1.-, 4.1.1.1, 4.1.1.43, 4.1.1.74 | Hanpo2_13455 or Hanpo2_95297 or Hanpo2_99052 | -
aldehyde dehydrogenase (2-methylbutanol, NAD) | 2-methylbutanal + H+ + NADH -> 2-methylbutanol + NAD | cytoplasm | 1.1.1.-, 1.1.1.1, 1.1.1.284 | Hanpo2_15412 or Hanpo2_82460 or Hanpo2_97210 | -
aldehyde dehydrogenase (2-methylbutanol, NADP) | 2-methylbutanal + H+ + NADPH -> 2-methylbutanol + NADP(+) | cytoplasm | 1.1.1.-, 1.1.1.2 | Hanpo2_15351 or Hanpo2_15478 or Hanpo2_15480 or Hanpo2_15489 or Hanpo2_15624 or Hanpo2_16382 or Hanpo2_16387 or Hanpo2_16921 or Hanpo2_17038 or Hanpo2_81143 or Hanpo2_81378 or Hanpo2_99946 | -
isocitrate dehydrogenase (NADP) | isocitrate + NADP(+) -> 2-oxoglutarate + carbon dioxide + NADPH | cytoplasm | 1.1.1.42 | Hanpo2_16487 or Hanpo2_75230 | -
L-erythro-4-hydroxyglutamate:2-oxoglutarate aminotransferase | 2-oxoglutarate + erythro-4-hydroxy-L-glutamic acid -> 4-hydroxy-2-oxoglutarate + L-glutamate | cytoplasm | 2.6.1.1 | Hanpo2_15884 or Hanpo2_96725 | -
leucine transaminase | 2-oxoglutarate + L-leucine <-> 4-methyl-2-oxopentanoate + L-glutamate | cytoplasm | 2.6.1.42 | Hanpo2_15169 | -
phenylalanine transaminase | 2-oxoglutarate + L-phenylalanine <-> keto-phenylpyruvate + L-glutamate | cytoplasm | 2.6.1.39, 2.6.1.57 | Hanpo2_17449 or Hanpo2_98096 | -
phenylalanine transaminase | L-phenylalanine + pyruvate <-> keto-phenylpyruvate + L-alanine | cytoplasm | 2.6.1.57, 2.6.1.7 | Hanpo2_17449 or Hanpo2_98096 | -
tryptophan transaminase | keto-phenylpyruvate + L-tryptophan -> indole-3-pyruvate + L-phenylalanine | cytoplasm | 2.6.1.57, 2.6.1.7 | Hanpo2_17449 or Hanpo2_98096 | -
indole-3-pyruvate decarboxylase | H+ + indole-3-pyruvate -> carbon dioxide + indol-3-ylacetaldehyde | cytoplasm | 4.1.1.-, 4.1.1.1, 4.1.1.43, 4.1.1.74 | Hanpo2_13455 or Hanpo2_95297 or Hanpo2_99052 | -
aldehyde dehydrogenase (tryptophol, NAD) | H+ + indol-3-ylacetaldehyde + NADH -> NAD + tryptophol | cytoplasm | 1.1.1.-, 1.1.1.1, 1.1.1.284 | Hanpo2_15412 or Hanpo2_82460 or Hanpo2_97210 | -
alanine glyoxylate aminotransferase | glyoxylate + L-alanine -> L-glycine + pyruvate | cytoplasm | 2.6.1.44 | Hanpo2_99179 | -
glycine hydroxymethyltransferase | L-serine + THF <-> 5,10-methylenetetrahydrofolate + H2O + L-glycine | cytoplasm | 2.1.2.1 | Hanpo2_16103 or Hanpo2_24994 | -
phosphoribosylglycinamidine synthetase | 5-phosphoribosylamine + ATP + L-glycine -> 5-phospho-ribosyl-glycineamide + ADP + H+ + phosphate | cytoplasm | 6.3.3.1, 6.3.4.13 | Hanpo2_7687 | -
glycinamide ribotide transformylase | 10-formyl-THF + 5-phospho-ribosyl-glycineamide -> 5'-phosphoribosyl-N-formylglycineamide + H+ + THF | cytoplasm | 2.1.2.2 | Hanpo2_16943 | -
5'-phosphoribosylformyl glycinamidine synthetase | 5'-phosphoribosyl-N-formylglycineamide + ATP + H2O + L-glutamine -> 5'-phosphoribosyl-N-formylglycineamidine + ADP + H+ + L-glutamate + phosphate | cytoplasm | 6.3.5.3 | Hanpo2_84264 | -
phopshoribosylaminoimidazole synthetase | 5'-phosphoribosyl-N-formylglycineamidine + ATP -> 5'-phosphoribosyl-5-aminoimidazole + ADP + 2 H+ + phosphate | cytoplasm | 6.3.3.1, 6.3.4.13 | Hanpo2_7687 | -
phosphoserine transaminase | 3-phospho-hydroxypyruvate + L-glutamate -> 2-oxoglutarate + 3-phospho-serine | cytoplasm | 2.6.1.52 | Hanpo2_87507 | -
ornithine transaminase | 2-oxoglutarate + ornithine -> L-glutamate + L-glutamic 5-semialdehyde | cytoplasm | 2.6.1.13 | Hanpo2_100225 or Hanpo2_14125 or Hanpo2_17039 | -
saccharopine dehydrogenase (NADP, L-glutamate forming) | H+ + L-allysine + L-glutamate + NADPH -> H2O + L-saccharopine + NADP(+) | cytoplasm | 1.5.1.10 | Hanpo2_102122 or Hanpo2_77849 or Hanpo2_9342 | -
saccharopine dehydrogenase (NAD, L-lysine forming) | H2O + L-saccharopine + NAD -> 2-oxoglutarate + H+ + L-lysine + NADH | cytoplasm | 1.5.1.7 | Hanpo2_103592 | -
tryptophan transaminase | 2-oxoglutarate + L-tryptophan -> indole-3-pyruvate + L-glutamate | cytoplasm | 2.6.1.39, 2.6.1.57 | Hanpo2_17449 or Hanpo2_98096 | -
valine transaminase | 2-oxoglutarate + L-valine <-> 3-methyl-2-oxobutanoate + L-glutamate | cytoplasm | 2.6.1.42 | Hanpo2_15169 | -
3-methyl-2-oxobutanoate decarboxylase | 3-methyl-2-oxobutanoate + H+ -> carbon dioxide + isobutyraldehyde | cytoplasm | 4.1.1.-, 4.1.1.1, 4.1.1.43, 4.1.1.74 | Hanpo2_13455 or Hanpo2_95297 or Hanpo2_99052 | -
aldehyde dehydrogenase (isobutyl alcohol, NAD) | H+ + isobutyraldehyde + NADH -> isobutanol + NAD | cytoplasm | 1.1.1.-, 1.1.1.1, 1.1.1.284 | Hanpo2_15412 or Hanpo2_82460 or Hanpo2_97210 | -
aldehyde dehydrogenase (isobutyl alcohol, NADP) | H+ + isobutyraldehyde + NADPH -> isobutanol + NADP(+) | cytoplasm | 1.1.1.2 | Hanpo2_15478 or Hanpo2_15480 or Hanpo2_16382 or Hanpo2_16921 or Hanpo2_81378 | -
phosphoserine phosphatase (L-serine) | 3-phospho-serine + H2O -> L-serine + phosphate | cytoplasm | 3.1.3.3 | Hanpo2_15453 or Hanpo2_16553 | -
cystathionine beta-synthase | L-homocysteine + L-serine -> H2O + L-cystathionine | cytoplasm | 4.2.1.22 | Hanpo2_103496 or Hanpo2_23954 | -
cystathionine g-lyase | H2O + L-cystathionine -> 2-oxobutanoate + ammonium + L-cysteine | cytoplasm | 4.4.1.1 | Hanpo2_47169 | -
cystathionine gamma-synthase | L-cysteine + O-acetyl-L-homoserine -> acetate + H+ + L-cystathionine | cytoplasm | 2.5.1.48 | Hanpo2_15783 | -
O-succinylhomoserine lyase (L-cysteine) | L-cysteine + O-succinyl-L-homoserine <-> H+ + L-cystathionine + succinate | cytoplasm | 4.4.1.1 | Hanpo2_15783 or Hanpo2_47169 | -
phosphoribosylaminoimidazolecarboxamide formyltransferase | 10-formyl-THF + AICAR <-> phosphoribosyl-formamido-carboxamide + THF | cytoplasm | 2.1.2.3, 3.5.4.10 | Hanpo2_15686 | -
inosine monophosphate cyclohydrolase | phosphoribosyl-formamido-carboxamide <-> H2O + IMP | cytoplasm | 2.1.2.3, 3.5.4.10 | Hanpo2_15686 | -
pyruvate decarboxylase | H+ + pyruvate -> acetaldehyde + carbon dioxide | cytoplasm | 4.1.1.-, 4.1.1.1, 4.1.1.43, 4.1.1.74 | Hanpo2_13455 or Hanpo2_95297 or Hanpo2_99052 | -
acetaldehyde condensation | 2 acetaldehyde -> (R)-acetoin | cytoplasm | 4.1.1.-, 4.1.1.1, 4.1.1.43, 4.1.1.74 | Hanpo2_13455 or Hanpo2_95297 or Hanpo2_99052 | -
pyruvate decarboxylase (acetoin-forming) | acetaldehyde + H+ + pyruvate -> (R)-acetoin + carbon dioxide | cytoplasm | 4.1.1.-, 4.1.1.1, 4.1.1.43, 4.1.1.74 | Hanpo2_13455 or Hanpo2_95297 or Hanpo2_99052 | -
alcohol dehydrogenase, (acetaldehyde to ethanol) | acetaldehyde + H+ + NADH -> ethanol + NAD | cytoplasm | 1.1.1.1 | Hanpo2_15412 or Hanpo2_82460 | -
alcohol dehydrogenase (ethanol to acetaldehyde) | ethanol + NAD -> acetaldehyde + H+ + NADH | cytoplasm | 1.1.1.1 | Hanpo2_15412 or Hanpo2_82460 | -
tyrosine transaminase | 3-(4-hydroxyphenyl)pyruvate + L-alanine <-> L-tyrosine + pyruvate | cytoplasm | 2.6.1.57, 2.6.1.7 | Hanpo2_17449 or Hanpo2_98096 | -
malate dehydrogenase, cytoplasmic | (S)-malate + NAD <-> H+ + NADH + oxaloacetate | cytoplasm | 1.1.1.37 | Hanpo2_16957 or Hanpo2_83598 | -
phosphoenolpyruvate carboxykinase | ATP + oxaloacetate -> ADP + carbon dioxide + phosphoenolpyruvate | cytoplasm | 4.1.1.49 | Hanpo2_9224 | -
3-phosphoshikimate 1-carboxyvinyltransferase | 3-phosphoshikimic acid + phosphoenolpyruvate -> 5-O-(1-carboxyvinyl)-3-phosphoshikimic acid + phosphate | cytoplasm | 1.1.1.25, 2.5.1.19, 2.7.1.71, 4.2.1.10, 4.2.3.4 | Hanpo2_15984 | -
chorismate synthase | 5-O-(1-carboxyvinyl)-3-phosphoshikimic acid -> chorismate + phosphate | cytoplasm | 4.2.3.5 | Hanpo2_48315 | -
anthranilate synthase | chorismate + L-glutamine -> anthranilate + H+ + L-glutamate + pyruvate | cytoplasm | 4.1.3.27 | (Hanpo2_17033 and Hanpo2_16316) or (Hanpo2_17033 and Hanpo2_16316) or Hanpo2_81232 | -
chorismate mutase | chorismate -> prephenate | cytoplasm | 5.4.99.5 | Hanpo2_16504 | -
prephenate dehydratase | H+ + prephenate -> carbon dioxide + H2O + keto-phenylpyruvate | cytoplasm | 4.2.1.51 | YNL316C | -
enolase | 2-phospho-D-glyceric acid <-> H2O + phosphoenolpyruvate | cytoplasm | 4.2.1.11 | Hanpo2_25347 | -
pyruvate kinase | ADP + H+ + phosphoenolpyruvate -> ATP + pyruvate | cytoplasm | 2.7.1.40 | Hanpo2_15725 | -
L-aminoadipate-semialdehyde dehydrogenase (NADPH) | ATP + H+ + L-2-aminoadipate + NADPH -> AMP + diphosphate + L-allysine + NADP(+) | cytoplasm | 1.2.1.31, 1.2.1.95, 2.7.8.7 | YBR115C and YGL154C | -
shikimate kinase | ATP + shikimate -> 3-phosphoshikimic acid + ADP + H+ | cytoplasm | 1.1.1.25, 2.5.1.19, 2.7.1.71, 4.2.1.10, 4.2.3.4 | Hanpo2_15984 | -
transaldolase | glyceraldehyde 3-phosphate + sedoheptulose 7-phosphate <-> D-erythrose 4-phosphate + D-fructose 6-phosphate | cytoplasm | 2.2.1.2 | Hanpo2_17502 or Hanpo2_17504 | -
transketolase 2 | D-erythrose 4-phosphate + D-xylulose 5-phosphate <-> D-fructose 6-phosphate + glyceraldehyde 3-phosphate | cytoplasm | 2.2.1.1 | Hanpo2_103232 or Hanpo2_16032 or Hanpo2_95557 | -
glucose-6-phosphate isomerase | D-glucose 6-phosphate <-> D-fructose 6-phosphate | cytoplasm | 5.3.1.9 | Hanpo2_15567 | -
glutamine-fructose-6-phosphate transaminase | D-fructose 6-phosphate + L-glutamine -> alpha-D-glucosamine 6-phosphate + L-glutamate | cytoplasm | 2.6.1.16 | Hanpo2_84591 | -
phosphoglucosamine mutase | alpha-D-glucosamine 1-phosphate <-> alpha-D-glucosamine 6-phosphate | cytoplasm | 5.4.2.3 | Hanpo2_75900 | -
mannose-6-phosphate isomerase | D-mannose 6-phosphate <-> D-fructose 6-phosphate | cytoplasm | 5.3.1.8 | Hanpo2_89623 | -
phosphofructokinase | ATP + D-fructose 6-phosphate -> ADP + D-fructose 1,6-bisphosphate + H+ | cytoplasm | 2.7.1.11 | (Hanpo2_16992 and Hanpo2_15722) or Hanpo2_15722 or Hanpo2_16992 | -
fructose-bisphosphatase | D-fructose 1,6-bisphosphate + H2O -> D-fructose 6-phosphate + phosphate | cytoplasm | 3.1.3.11 | Hanpo2_16585 | -
glyceraldehyde-3-phosphate dehydrogenase | glyceraldehyde 3-phosphate + NAD + phosphate <-> 1,3-bisphospho-D-glycerate + H+ + NADH | cytoplasm | 1.2.1.12 | Hanpo2_89929 | -
diphosphoglyceromutase | 1,3-bisphospho-D-glycerate <-> 2,3-bisphospho-D-glyceric acid + H+ | cytoplasm | 5.4.2.11 | Hanpo2_11645 or Hanpo2_82924 | -
phosphoglycerate kinase | 1,3-bisphospho-D-glycerate + ADP <-> 3-phosphonato-D-glycerate(3-) + ATP | cytoplasm | 2.7.2.3 | Hanpo2_102344 | -
phosphoglycerate dehydrogenase | 3-phosphonato-D-glycerate(3-) + NAD -> 3-phospho-hydroxypyruvate + H+ + NADH | cytoplasm | 1.1.1.399, 1.1.1.95 | Hanpo2_17060 | -
phosphoglycerate mutase | 3-phosphonato-D-glycerate(3-) <-> 2-phospho-D-glyceric acid | cytoplasm | 5.4.2.11 | Hanpo2_11645 or Hanpo2_15189 or Hanpo2_82924 | -
transketolase 1 | D-xylulose 5-phosphate + ribose-5-phosphate <-> glyceraldehyde 3-phosphate + sedoheptulose 7-phosphate | cytoplasm | 2.2.1.1 | Hanpo2_103232 or Hanpo2_16032 or Hanpo2_95557 | -
triose-phosphate isomerase | dihydroxyacetone phosphate <-> glyceraldehyde 3-phosphate | cytoplasm | 5.3.1.1 | Hanpo2_44849 | -
phosphofructokinase (s7p) | ATP + sedoheptulose 7-phosphate -> ADP + H+ + sedoheptulose 1,7-bisphosphate | cytoplasm | 2.7.1.11 | (Hanpo2_16992 and Hanpo2_15722) or Hanpo2_15722 or Hanpo2_16992 | -
sedoheptulose bisphosphatase | sedoheptulose 1,7-bisphosphate -> phosphate + sedoheptulose 7-phosphate | cytoplasm | 3.1.3.37 | Hanpo2_98346 | -
phosphoribosylpyrophosphate amidotransferase | H2O + L-glutamine + PRPP -> 5-phosphoribosylamine + diphosphate + L-glutamate | cytoplasm | 2.4.2.14 | Hanpo2_15618 | -
ribulose 5-phosphate 3-epimerase | D-ribulose 5-phosphate <-> D-xylulose 5-phosphate | cytoplasm | 5.1.3.1 | Hanpo2_48948 | -
S-adenosyl-methionine delta-24-sterol-c-methyltransferase | S-adenosyl-L-methionine + zymosterol -> fecosterol + H+ + S-adenosyl-L-homocysteine | cytoplasm | 2.1.1.41 | Hanpo2_98634 | -
C-8 sterol isomerase | fecosterol -> episterol | cytoplasm | 5.-.-.- | Hanpo2_11793 | -
C-5 sterol desaturase | episterol + H+ + NADPH + oxygen -> ergosta-5,7,24(28)-trien-3beta-ol + 2 H2O + NADP(+) | cytoplasm | 1.14.19.20 | Hanpo2_76469 | -
C-22 sterol desaturase (NADP) | ergosta-5,7,24(28)-trien-3beta-ol + H+ + NADPH + oxygen -> ergosta-5,7,22,24(28)-tetraen-3beta-ol + 2 H2O + NADP(+) | cytoplasm | 1.14.19.41 | Hanpo2_98776 | -
isopentenyl-diphosphate D-isomerase | isopentenyl diphosphate <-> prenyl diphosphate(3-) | cytoplasm | 5.3.3.2 | Hanpo2_15154 | -
mevalonate kinase (ctp) | (R)-mevalonate + CTP -> (R)-5-phosphomevalonic acid + CDP + H+ | cytoplasm | 2.7.1.36 | Hanpo2_47169 | -
nucleoside diphosphate kinase | ATP + CDP -> ADP + CTP | cytoplasm | 2.7.4.6 | Hanpo2_16755 | -
mevalonate kinase (gtp) | (R)-mevalonate + GTP -> (R)-5-phosphomevalonic acid + GDP + H+ | cytoplasm | 2.7.1.36 | Hanpo2_47169 | -
mevalonate kinase (UTP) | (R)-mevalonate + UTP -> (R)-5-phosphomevalonic acid + H+ + UDP | cytoplasm | 2.7.1.36 | Hanpo2_47169 | -
homoserine O-trans-acetylase | acetyl-CoA + L-homoserine -> coenzyme A + O-acetyl-L-homoserine | cytoplasm | 2.3.1.31 | Hanpo2_15255 or Hanpo2_22750 | -
acetyl-CoA C-acetyltransferase | 2 acetyl-CoA -> acetoacetyl-CoA + coenzyme A | cytoplasm | 2.3.1.9 | Hanpo2_16634 or Hanpo2_16634 or Hanpo2_16634 or Hanpo2_93183 or Hanpo2_16634 or Hanpo2_93183 | -
2-oxo-4-methyl-3-carboxypentanoate decarboxylation | (2S)-2-isopropyl-3-oxosuccinate + H+ -> 4-methyl-2-oxopentanoate + carbon dioxide | mitochondrion | 2.6.1.42 | Hanpo2_15169 | -
leucine transaminase | 2-oxoglutarate + L-leucine <-> 4-methyl-2-oxopentanoate + L-glutamate | mitochondrion | 2.6.1.42 | Hanpo2_15169 | -
acteylornithine transaminase | 2-acetamido-5-oxopentanoate + L-glutamate -> 2-oxoglutarate + N(2)-acetyl-L-ornithine | mitochondrion | 2.6.1.11 | Hanpo2_97907 | -
isoleucine transaminase | 2-oxoglutarate + L-isoleucine <-> (S)-3-methyl-2-oxopentanoate + L-glutamate | mitochondrion | 2.6.1.42 | Hanpo2_15169 | -
aspartate transaminase | L-glutamate + oxaloacetate -> 2-oxoglutarate + L-aspartate | mitochondrion | 2.6.1.1 | Hanpo2_15884 or Hanpo2_96725 | -
L-erythro-4-hydroxyglutamate:2-oxoglutarate aminotransferase | 2-oxoglutarate + erythro-4-hydroxy-L-glutamic acid -> 4-hydroxy-2-oxoglutarate + L-glutamate | mitochondrion | 2.6.1.1 | Hanpo2_15884 or Hanpo2_96725 | -

Subsystem: Biosynthesis of antibiotics